# Peroxisome - Corynebacterium camporealensis
KEGG pathway ccj04146
Organism: Corynebacterium camporealensis (Prokaryotes > Bacteria > Actinomycetota > Corynebacterium)
The steps and any description are KEGG's general ones. This genome's genes are matched to them by orthology.
Class: Cellular Processes > Transport and catabolism

Peroxisomes are essential organelles that play a key role in redox signalling and lipid homeostasis. They contribute to many crucial metabolic processes such as fatty acid oxidation, biosynthesis of ether lipids and free radical detoxification. The biogenesis of peroxisomes starts with the early peroxins PEX3, PEX16 and PEX19 and proceeds via several steps. The import of membrane proteins into peroxisomes needs PEX19 for recognition, targeting and insertion via docking at PEX3. Matrix proteins in the cytosol are recognized by peroxisomal targeting signals (PTS) and transported to the docking complex at the peroxisomal membrane. Peroxisomes' deficiencies lead to severe and often fatal inherited peroxisomal disorders (PD). PDs are usually classified in two groups. The first group is disorders of peroxisome biogenesis which include Zellweger syndrome, and the second group is single peroxisomal enzyme deficiencies.

## Genes
* acx (UL81_09715): Acyl-coenzyme [K00232; EC 1.3.3.6]
* UL81_01250: acyl-CoA synthetase (AMP-forming)/AMP-acid ligase II [K01897; EC 6.2.1.3]
* UL81_01255: acyl-CoA synthetase (AMP-forming)/AMP-acid ligase II [K01897; EC 6.2.1.3]
* UL81_02780: acyl-CoA synthetase (AMP-forming)/AMP-acid ligase II [K01897; EC 6.2.1.3]
* fadD15 (UL81_08555): AMP-forming long-chain acyl-CoA synthetase [K01897; EC 6.2.1.3]
* UL81_03270: NUDIX family protein [K03426; EC 3.6.1.22]
* UL81_10110: FAD/FMN-dependent dehydrogenase [K00803; EC 2.5.1.26]
* icd (UL81_02310): isocitrate dehydrogenase, NADP-dependent, monomeric type [K00031; EC 1.1.1.42]
* katA (UL81_00875): catalase [K03781; EC 1.11.1.6]
* sodA (UL81_10920): superoxide dismutase [K04564; EC 1.15.1.1]
